AGORA2 Eggerthella lenta AN51LG, a genome-scale metabolic model of Eggerthella lenta AN51LG: subsystems with one or two reactions

- ATP + Dimethylallyl diphosphate + proton <-> Isopentenyladenosine-5-triphosphate + Diphosphate in the cytosol. 2-Isopentenyl-diphosphate:ATP delta2-isopentenyltransferase, encoded by Eggerthella_lenta_AN51LG.CDS.1272 or Eggerthella_lenta_AN51LG.CDS.1272_CDS.
- ADP + Dimethylallyl diphosphate + proton <-> Isopnetenyladenosine-5-diphosphate + Diphosphate in the cytosol. 2-Isopentenyl-diphosphate:ADP delta2-isopentenyltransferase, encoded by Eggerthella_lenta_AN51LG.CDS.1272_CDS or Eggerthella_lenta_AN51LG.CDS.1272.
Subsystem: Zeatin biosynthesis

- 3-hydroxypropanoyl-CoA(4-) <-> Water + acryloyl-CoA(4-) in the cytosol. 3-Hydroxypropionyl-CoA hydro-lyase, encoded by Eggerthella_lenta_AN51LG.CDS.1256_CDS or Eggerthella_lenta_AN51LG.CDS.2037_CDS or Eggerthella_lenta_AN51LG.CDS.1256 or Eggerthella_lenta_AN51LG.CDS.2037.
Subsystem: Carbon fixation pathways in prokaryotes

- Apigenin 7-O-beta-D-glucoside + UDP-apiose <-> Apigenin 7-O-[beta-D-apiosyl-(1->2)-beta-D-glucoside] + proton + UDP in the cytosol. UDP-apiose:apigenin 7-O-beta-D-glucoside 2-O-beta-D-apiofuranosyltransferase, encoded by Eggerthella_lenta_AN51LG.CDS.1708_CDS or Eggerthella_lenta_AN51LG.CDS.1708.
Subsystem: Plant polysaccharide degradation

- crotonoyl-CoA(4-) + proton + Nicotinamide adenine dinucleotide - reduced <-> Butanoyl-CoA + Nicotinamide adenine dinucleotide in the cytosol. acyl-CoA dehydrogenase (butanoyl-CoA) (EC 1.3.8.1), encoded by Eggerthella_lenta_AN51LG.CDS.2024_CDS or Eggerthella_lenta_AN51LG.CDS.2024.
Subsystem: Butanoate metabolism

- Water + proton + Sepiapterin <-> Ammonium + Xanthopterin-B2 in the cytosol. Sepiapterin aminohydrolase, encoded by Eggerthella_lenta_AN51LG.CDS.682_CDS or Eggerthella_lenta_AN51LG.CDS.682.
- GTP + Water -> 7,8-dihydroneopterin 3-triphosphate(4-) + Formate + proton in the cytosol. GTP Cyclohydrolase I (EC 3.5.4.16), encoded by Eggerthella_lenta_AN51LG.CDS.3089_CDS or Eggerthella_lenta_AN51LG.CDS.3089.
Subsystem: Tetrahydrobiopterin metabolism

- Holocarboxylase (biotin covalent bound to Lys residue of apoC) + ATP + Bicarbonate -> ADP + Carboxybiotin-carboxyl-carrier protein + proton + hydrogenphosphate in the cytosol. biotin-carboxyl-carrier-protein:carbon-dioxide ligase (ADP-forming), encoded by (Eggerthella_lenta_AN51LG.CDS.2706 or Eggerthella_lenta_AN51LG.CDS.2706_CDS) and (Eggerthella_lenta_AN51LG.CDS.2565 or Eggerthella_lenta_AN51LG.CDS.2565_CDS) and (Eggerthella_lenta_AN51LG.CDS.2564_CDS or Eggerthella_lenta_AN51LG.CDS.1539_CDS or Eggerthella_lenta_AN51LG.CDS.1539 or Eggerthella_lenta_AN51LG.CDS.2564) and unknown gene.
Subsystem: Biotin metabolism

- Biuret + Water <-> Allophanate + Ammonium in the cytosol. biuret amidohydrolase, encoded by Eggerthella_lenta_AN51LG.CDS.2868 or Eggerthella_lenta_AN51LG.CDS.2859_CDS or Eggerthella_lenta_AN51LG.CDS.931 or Eggerthella_lenta_AN51LG.CDS.2868_CDS or Eggerthella_lenta_AN51LG.CDS.2859 or Eggerthella_lenta_AN51LG.CDS.931_CDS.
- Biuret + Water + proton <-> Carbon dioxide + Ammonium + Urea in the cytosol. Biuret amidohydrolase, encoded by Eggerthella_lenta_AN51LG.CDS.2859_CDS or Eggerthella_lenta_AN51LG.CDS.2868 or Eggerthella_lenta_AN51LG.CDS.2859 or Eggerthella_lenta_AN51LG.CDS.931_CDS or Eggerthella_lenta_AN51LG.CDS.2868_CDS or Eggerthella_lenta_AN51LG.CDS.931.
Subsystem: Atrazine degradation

- Benzamide + Water -> benzoate + Ammonium in the cytosol. Acylamide aminohydrolase (EC 3.5.1.4), encoded by Eggerthella_lenta_AN51LG.CDS.1816_CDS or Eggerthella_lenta_AN51LG.CDS.1816.
Subsystem: Aminobenzoate degradation

- 2-Carboxy-2,5-dihydro-5-oxofuran-2-acetate + proton -> 5-Oxo-4,5-dihydrofuran-2-acetate + Carbon dioxide in the cytosol. 4-carboxymuconolactone decarboxylase (EC 4.1.1.44), encoded by Eggerthella_lenta_AN51LG.CDS.249 or Eggerthella_lenta_AN51LG.CDS.2559 or Eggerthella_lenta_AN51LG.CDS.2559_CDS or Eggerthella_lenta_AN51LG.CDS.249_CDS.
Subsystem: Benzoate degradation

- Farnesyl diphosphate <-> alpha-Farnesene + Diphosphate in the cytosol. (2E,6E)-farnesyl-diphosphate diphosphate-lyase(alpha-farnesene-forming), encoded by Eggerthella_lenta_AN51LG.CDS.1549_CDS or Eggerthella_lenta_AN51LG.CDS.1549.
Subsystem: Squalene and cholesterol synthesis

- D-Galactarate -> 5-Dehydro-4-deoxy-D-glucarate + Water in the cytosol. galactarate dehydratase (EC 4.2.1.42), encoded by Eggerthella_lenta_AN51LG.CDS.1185_CDS or Eggerthella_lenta_AN51LG.CDS.1185.
Subsystem: Ascorbate and aldarate metabolism

- D-Glucose 1-phosphate + proton + UTP <-> Diphosphate + UDPglucose in the cytosol. UTP-Glucose-1-Phosphate Uridylyltransferase (EC 2.7.7.9), encoded by Eggerthella_lenta_AN51LG.CDS.2408_CDS or Eggerthella_lenta_AN51LG.CDS.2408.
- UDPglucose <-> UDP-D-galactose(2-) in the cytosol. UDPglucose 4-Epimerase (EC 5.1.3.2), encoded by Eggerthella_lenta_AN51LG.CDS.1979_CDS or Eggerthella_lenta_AN51LG.CDS.1981_CDS or Eggerthella_lenta_AN51LG.CDS.1981 or Eggerthella_lenta_AN51LG.CDS.1979 or Eggerthella_lenta_AN51LG.CDS.1839 or Eggerthella_lenta_AN51LG.CDS.1839_CDS.
Subsystem: Galactose metabolism

- L-Glutamyl-tRNA(Glu) + proton + Nicotinamide adenine dinucleotide phosphate - reduced -> L-Glutamate 1-semialdehyde + Nicotinamide adenine dinucleotide phosphate + tRNA (Glu) in the cytosol. glutamyl-tRNA reductase (EC 1.2.1.70), encoded by Eggerthella_lenta_AN51LG.CDS.2140_CDS or Eggerthella_lenta_AN51LG.CDS.2140.
- ATP + L-glutamate + tRNA (Glu) -> AMP + L-Glutamyl-tRNA(Glu) + Diphosphate in the cytosol. Glutamyl-tRNA synthetase (EC 6.1.1.17), encoded by Eggerthella_lenta_AN51LG.CDS.273_CDS or Eggerthella_lenta_AN51LG.CDS.273.
Subsystem: tRNA Charging

- Water + Nicotinamide adenine dinucleotide + trans-Citral <-> Geranic acid + 2 proton + Nicotinamide adenine dinucleotide - reduced in the cytosol. geranial:NAD+ oxidoreductase, encoded by Eggerthella_lenta_AN51LG.CDS.2696_CDS or Eggerthella_lenta_AN51LG.CDS.2696.
Subsystem: Geraniol degradation

- Water + Nicotinamide adenine dinucleotide + Ammonium <-> 2 proton + Hydroxylamine + Nicotinamide adenine dinucleotide - reduced in the cytosol. NADH:hydroxylamine oxidoreductase, encoded by Eggerthella_lenta_AN51LG.CDS.2806_CDS or Eggerthella_lenta_AN51LG.CDS.2806.
Subsystem: Nitrogen metabolism

- 5(S)-HPETE(1-) + 2 Reduced glutathione -> 5(S)-HETE + Oxidized glutathione + Water in the cytosol. Glutathione Peroxidase (EC 1.11.1.9), encoded by Eggerthella_lenta_AN51LG.CDS.3136_CDS or Eggerthella_lenta_AN51LG.CDS.3136.
Subsystem: Arachidonic acid metabolism

- Pyruvate + Salicylaldehyde <-> Water + trans-O-Hydroxybenzylidenepyruvate in the cytosol. (3E)-4-(2-hydroxyphenyl)-2-oxobut-3-enoate hydro-lyase, encoded by Eggerthella_lenta_AN51LG.CDS.2265_CDS or Eggerthella_lenta_AN51LG.CDS.2265.
Subsystem: Naphthalene degradation

- Protein serine <-> [Protein]-D-serine in the cytosol. [Protein]-L-serine epimerase, encoded by Eggerthella_lenta_AN51LG.CDS.1076_CDS or Eggerthella_lenta_AN51LG.CDS.1076.
- ATP + Protein histidine -> ADP + proton + Protein N-pros-phosphohistidine in the cytosol. ATP:protein-L-histidine N(pi)-phosphotransferase, encoded by Eggerthella_lenta_AN51LG.CDS.914_CDS or Eggerthella_lenta_AN51LG.CDS.914.
Subsystem: Histone phosphorylation

- Water + myo-inositol hexakisphosphate(12-) <-> myo-inositol 1,3,4,5,6-pentakisphosphate(10-) + hydrogenphosphate in the cytosol. myo-Inositol-hexakisphosphate 6-phosphohydrolase, encoded by Eggerthella_lenta_AN51LG.CDS.112_CDS or Eggerthella_lenta_AN51LG.CDS.319_CDS or Eggerthella_lenta_AN51LG.CDS.112 or Eggerthella_lenta_AN51LG.CDS.319.
Subsystem: Inositol phosphate metabolism

- cis-2-Methyl-5-isopropylhexa-2,5-dienal + Water + Nicotinamide adenine dinucleotide <-> cis-2-Methyl-5-isopropylhexa-2,5-dienoic acid + 2 proton + Nicotinamide adenine dinucleotide - reduced in the cytosol. cis-2-Methyl-5-isopropylhexa-2,5-dienal dehydrogenase, encoded by Eggerthella_lenta_AN51LG.CDS.2696_CDS or Eggerthella_lenta_AN51LG.CDS.2696.
- Water + Nicotinamide adenine dinucleotide + trans-2-Methyl-5-isopropylhexa-2,5-dienal <-> 2 proton + Nicotinamide adenine dinucleotide - reduced + trans-2-Methyl-5-isopropylhexa-2,5-dienoic acid in the cytosol. trans-2-Methyl-5-isopropylhexa-2,5-dienal dehydrogenase, encoded by Eggerthella_lenta_AN51LG.CDS.2696_CDS or Eggerthella_lenta_AN51LG.CDS.2696.
Subsystem: Limonene and pinene degradation

- (Z)-Phenylacetaldehyde oxime <-> Benzyl cyanide + Water in the cytosol. (Z)-phenylacetaldehyde-oxime hydro-lyase, encoded by Eggerthella_lenta_AN51LG.CDS.2234 or Eggerthella_lenta_AN51LG.CDS.2234_CDS.
Subsystem: Cyanoamino acid metabolism

- Water + Diphosphate -> proton + 2 hydrogenphosphate in the cytosol. Inorganic Diphosphatase (EC 3.6.1.1), encoded by Eggerthella_lenta_AN51LG.CDS.1745 or Eggerthella_lenta_AN51LG.CDS.1745_CDS.
Subsystem: Oxidative phosphorylation

- Water + Sedoheptulose 1,7-bisphosphate -> hydrogenphosphate + Sedoheptulose 7-phosphate in the cytosol. Sedoheptulose 1,7-bisphosphate 1-phosphohydrolase, encoded by Eggerthella_lenta_AN51LG.CDS.220_CDS or Eggerthella_lenta_AN51LG.CDS.220.
Subsystem: Carbon fixation in photosynthetic organisms

- S-Adenosyl-L-methionine + Phospholipid olefinic fatty acid <-> S-Adenosyl-L-homocysteine + proton + Phospholipid methylene fatty acid in the cytosol. S-Adenosyl-L-methionine:unsaturated-phospholipid methyltransferase, encoded by Eggerthella_lenta_AN51LG.CDS.1213_CDS or Eggerthella_lenta_AN51LG.CDS.1213.
Subsystem: Isoquinoline alkaloid biosynthesis

- ATP + Water + Selenide -> AMP + hydrogenphosphate + Selenophosphate in the cytosol. Selenophosphate Synthase (EC 2.7.9.3), encoded by Eggerthella_lenta_AN51LG.CDS.962_CDS or Eggerthella_lenta_AN51LG.CDS.963_CDS or Eggerthella_lenta_AN51LG.CDS.963 or Eggerthella_lenta_AN51LG.CDS.962.
Subsystem: Selenoamino acid metabolism

- L-arginine + Taurine <-> Ornithine + Taurocyamine in the cytosol. L-arginine:taurine amidinotransferase, encoded by Eggerthella_lenta_AN51LG.CDS.2326_CDS or Eggerthella_lenta_AN51LG.CDS.2326.
Subsystem: Taurine and hypotaurine metabolism

- Hydrogen peroxide + Reduced thioredoxin -> 2 Water + Oxidized thioredoxin in the cytosol. hydrogen peroxide reductase (thioredoxin) (EC 1.11.1.7), encoded by Eggerthella_lenta_AN51LG.CDS.1958_CDS or Eggerthella_lenta_AN51LG.CDS.1958.
- 2 Hydrogen peroxide -> 2 Water + O2 in the cytosol. Hydrogen-Peroxide:Hydrogen-Peroxide Oxidoreductase Ec:1.11.1.6, encoded by (Eggerthella_lenta_AN51LG.CDS.3096_CDS or Eggerthella_lenta_AN51LG.CDS.3096) or (Eggerthella_lenta_AN51LG.CDS.3096 or Eggerthella_lenta_AN51LG.CDS.3096_CDS).
Subsystem: ROS detoxification

- Nicotinamide adenine dinucleotide + 5beta-cholestane-3alpha,7alpha,26-triol <-> proton + Nicotinamide adenine dinucleotide - reduced + 3alpha,7alpha-dihydroxy-5beta-cholestan-26-al in the cytosol. Alcohol Dehydrogenase Bile Acid Biosynthesis, encoded by Eggerthella_lenta_AN51LG.CDS.1474 or Eggerthella_lenta_AN51LG.CDS.1474_CDS.
Subsystem: Bile acid synthesis